A KEGG organism pathway
Organism: Vibrio neocaledonicus (Prokaryotes > Bacteria > other Gammaproteobacteria > Vibrio)
The steps and any description are KEGG's general ones. This genome's genes are matched to them by orthology.
Only part of this genome's gene assignments is listed here.

[Reaction sequence 1]
1) Acetyl-CoA <=> Acetyl phosphate. Acetyl-CoA + Orthophosphate <=> CoA + Acetyl phosphate (R00230, EC 2.3.1.8). Catalysed by phosphate acetyltransferase: D3H41_11465.
2) Acetyl phosphate <=> Acetate. ATP + Acetate <=> ADP + Acetyl phosphate (R00315, EC 2.7.2.1). Catalysed by acetate kinase: D3H41_11460, D3H41_17020.

[Further reactions]
* L-Glutamate => 2-Oxoglutarate. L-Glutamate + NAD+ + H2O <=> 2-Oxoglutarate + Ammonia + NADH + H+ (R00243, EC 1.4.1.2). Catalysed by glutamate dehydrogenase: D3H41_08280.
* Taurine => 5-L-Glutamyl-taurine. (5-L-Glutamyl)-peptide + Taurine <=> Peptide + 5-L-Glutamyl-taurine (R01687, EC 2.3.2.2). Catalysed by gamma-glutamyltranspeptidase / glutathione hydrolase: ggt (D3H41_01925), ggt (D3H41_16335).
* L-Alanine <=> Pyruvate. L-Alanine + NAD+ + H2O <=> Pyruvate + Ammonia + NADH + H+ (R00396, EC 1.4.1.1). Catalysed by alanine dehydrogenase: ald (D3H41_05555).

Name of this pathway: Taurine and hypotaurine metabolism - Vibrio neocaledonicus
KEGG pathway vnl00430
Class: Metabolism > Metabolism of other amino acids

[Modules complete in this genome]
* Phosphate acetyltransferase-acetate kinase pathway, acetyl-CoA => acetate (M00579)
